Organism: Desulfurobacterium thermolithotrophum DSM 11699. Proteins placed by automatic annotation (unreviewed entries).

Sub-pathway: glycine from L-serine
Step 1 of 1: glycine hydroxymethyltransferase (EC 2.1.2.1). Genes: glyA (Dester_0839, F0S3Q7)
  (6R)-5,10-methylene-5,6,7,8-tetrahydrofolate + glycine + H2O = (6S)-5,6,7,8-tetrahydrofolate + L-serine [RHEA:15481]

Pathway: glycine biosynthesis (amino-acid biosynthesis) in Desulfurobacterium thermolithotrophum DSM 11699.
